Organism: Acer truncatum
Source: MapMan bin assignment (PLAZA 5.0)

Genes assigned to this bin (1):
- Atru.chr2.2424

MapMan bin: Vesicle trafficking > post-Golgi trafficking > vesicle tethering > RAB-GTPase membrane association > RAB-GDI displacement factor (GDF) activities > H-class Rab-GDF protein
Identifier: 22.3.4.4.3.3
Parent bin: Vesicle trafficking > post-Golgi trafficking > vesicle tethering > RAB-GTPase membrane association > RAB-GDI displacement factor (GDF) activities
